THIAZOLE-SYN-GS1 in Minicystis rosea
Subsystem of Minicystis-rosea (paromita98/RECONSTRUCTION-OF-GENOME-SCALE-METABOLIC-MODEL), a genome-scale metabolic model of Minicystis rosea. It holds 6 reactions and 5 genes.

reaction | equation | compartment | EC | gene rule | PMID
rxn03909_c0: 1-Deoxy-D-xylulose-5-phosphate pyruvate-lyase (carboxylating) | Pyruvate + H+ + Glyceraldehyde3-phosphate → CO2 + 1-deoxy-D-xylulose5-phosphate | cytosol | 2.2.1.7, 4.1.3.37 | - | -
rxn27289_c0: thiazole synthase | 1-deoxy-D-xylulose5-phosphate + Iminoglycine + C-terminal Gly-NH-CH(2)-C(O)SH residue → 2 H2O + C-terminal Gly-Gly residue + (2R,5Z)-4-methyl-5-[2-(phosphonatooxy)ethylidene]-2,5-dihydro-1,3-thiazole-2-carboxylate | cytosol | 2.8.1.10 | NZ_CP016211_1_2806319_2807083 | -
rxn25839_c0: ATP:[ThiS] adenylyltransferase | ATP + C-terminal Gly-Gly residue → PPi + Adenylated-ThiS-Proteins | cytosol | 2.7.7.73 | - | -
rxn25838_c0: RXN-9788 | 2 Reducedferredoxin + a ThiI persulfide + Adenylated-ThiS-Proteins → AMP + 2 Oxidizedferredoxin + a [ThiI sulfur-carrier protein]-L-cysteine + C-terminal Gly-NH-CH(2)-C(O)SH residue | cytosol | 2.8.1.7 | NZ_CP016211_1_12261309_12262523 or NZ_CP016211_1_5013524_5012442 or NZ_CP016211_1_8951074_8949878 | -
rxn25837_c0: RXN-9787 | L-Cysteine + a [ThiI sulfur-carrier protein]-L-cysteine → L-Alanine + a ThiI persulfide | cytosol | 2.8.1.7 | NZ_CP016211_1_12261309_12262523 or NZ_CP016211_1_5013524_5012442 or NZ_CP016211_1_8951074_8949878 | -
rxn90017_c0: 2-iminoacetate synthase | NADPH + S-Adenosyl-L-methionine + L-Tyrosine → H+ + NADP + L-Methionine + p-Cresol + 5'-Deoxyadenosine + Iminoglycine | cytosol | 4.1.99.19 | NZ_CP016211_1_5567397_5566375 | -

Genes: NZ_CP016211_1_12261309_12262523, NZ_CP016211_1_5013524_5012442, NZ_CP016211_1_8951074_8949878, NZ_CP016211_1_2806319_2807083, NZ_CP016211_1_5567397_5566375